A KEGG organism pathway
Organism: Mesomycoplasma neurolyticum (Prokaryotes > Bacteria > Mycoplasmatota > Mesomycoplasma)
The steps and any description are KEGG's general ones. This genome's genes are matched to them by orthology.

## Reactions
  UDP-alpha-D-galactose <=> UDP-glucose. UDP-glucose <=> UDP-alpha-D-galactose (R00291, EC 5.1.3.2). Catalysed by UDP-glucose 4-epimerase: galE_1 (NCTC10166_00402).
  D-Tagatose 6-phosphate <=> D-Tagatose 1,6-bisphosphate. D-Tagatose 6-phosphate + ATP <=> D-Tagatose 1,6-bisphosphate + ADP (R03236, EC 2.7.1.11). Catalysed by 6-phosphofructokinase 1: pfkA_1 (NCTC10166_00061), pfkA_2 (NCTC10166_00858).
  D-Tagatose 6-phosphate <=> D-Tagatose 1,6-bisphosphate. CTP + D-Tagatose 6-phosphate <=> CDP + D-Tagatose 1,6-bisphosphate (R03237, EC 2.7.1.11). Catalysed by 6-phosphofructokinase 1: pfkA_1, pfkA_2.
  D-Tagatose 6-phosphate <=> D-Tagatose 1,6-bisphosphate. UTP + D-Tagatose 6-phosphate <=> UDP + D-Tagatose 1,6-bisphosphate (R03238, EC 2.7.1.11). Catalysed by 6-phosphofructokinase 1: pfkA_1, pfkA_2.
  D-Tagatose 6-phosphate <=> D-Tagatose 1,6-bisphosphate. ITP + D-Tagatose 6-phosphate <=> IDP + D-Tagatose 1,6-bisphosphate (R03239, EC 2.7.1.11). Catalysed by 6-phosphofructokinase 1: pfkA_1, pfkA_2.
  alpha-D-Glucose <=> alpha-D-Glucose 6-phosphate. ATP + alpha-D-Glucose <=> ADP + alpha-D-Glucose 6-phosphate (R01786, EC 2.7.1.2). Catalysed by glucokinase: suk (NCTC10166_00246).
  Sucrose => D-Glucose + D-Fructose. Sucrose + H2O <=> D-Fructose + D-Glucose (R00801, EC 3.2.1.26). Catalysed by beta-fructofuranosidase: scrB (NCTC10166_00105).
  Raffinose => Melibiose. Raffinose + H2O <=> Melibiose + D-Fructose (R02410, EC 3.2.1.26). Catalysed by beta-fructofuranosidase: scrB.
  Stachyose => D-Gal alpha 1->6D-Gal alpha 1->6D-Glucose. Stachyose + H2O <=> D-Gal alpha 1->6D-Gal alpha 1->6D-Glucose + D-Fructose (R03635, EC 3.2.1.26). Catalysed by beta-fructofuranosidase: scrB.
  D-Glucose 1-phosphate <=> UDP-glucose. UTP + D-Glucose 1-phosphate <=> Diphosphate + UDP-glucose (R00289, EC 2.7.7.9). Catalysed by UTP--glucose-1-phosphate uridylyltransferase: galU (NCTC10166_00519).
  D-Glucose 1-phosphate <=> alpha-D-Glucose 6-phosphate (R00959, EC 5.4.2.2). Catalysed by phosphoglucomutase: pgcA (NCTC10166_00498).

This pathway is Galactose metabolism - Mesomycoplasma neurolyticum.
KEGG pathway mnu00052
Class: Metabolism > Carbohydrate metabolism
